Glyoxylate cycle in Sporosarcina globispora

Class: Carbohydrate metabolism. Proteins placed by automatic annotation (unreviewed entries).

Sub-pathway: (S)-malate from isocitrate
Step 2 of 2: malate synthase (EC 2.3.3.9). Genes: glcB (AF332_13120, A0A0M0GCV8)
  glyoxylate + acetyl-CoA + H2O = (S)-malate + CoA + H(+) [RHEA:18181]
